Clusters of the STRING functional association network
Organism: Lactobacillus helveticus
Each line gives the genes, then the name.

ALI51976.1, ALI52161.1, ALI52162.1, ALI52458.1, ALI52459.1, ALI52460.1, ALI52461.1, ALI52462.1, ALI52463.1, ALI52464.1, ALI52465.1, ALI52466.1, ALI53484.1, ALI53061.1, ALI53510.1 -> Mostly uncharacterized, incl. Tripeptidase activity, and Bacteriocin helveticin-J
ALI52458.1, ALI52459.1, ALI52460.1, ALI52461.1, ALI52462.1, ALI52463.1, ALI52464.1, ALI52465.1, ALI52466.1, ALI53484.1 -> Mixed, incl. Tripeptidase activity, and tRNA methylation
ALI52458.1, ALI52459.1, ALI52460.1, ALI52461.1, ALI52462.1 -> Mixed, incl. Tripeptidase activity, and tRNA methylation
ALI52463.1, ALI52464.1, ALI52465.1, ALI52466.1, ALI53484.1 -> Mixed, incl. Transcription regulator HTH, GntR, and Sodium ion transport
ALI51976.1, ALI52161.1, ALI52162.1, ALI53061.1, ALI53510.1 -> Mixed, incl. Bacteriocin helveticin-J, and RelB antitoxin
ALI51760.1, ALI51854.1, ALI52083.1, ALI52660.1, ALI52874.1, ALI52875.1, ALI53092.1, ALI53176.1, ALI53259.1, ALI53260.1, ALI53261.1, ALI53263.1, ALI53292.1, ALI53293.1, ALI53294.1, ALI53295.1, ALI53296.1, ALI53382.1, ALI53387.1, ALI53388.1, ALI53389.1, ALI53390.1, ALI53391.1, dltC, ALI53393.1, dltA, ALI53395.1, ALI53396.1, ALI53397.1, ALI53409.1, ALI53410.1, ALI53411.1, ALI53412.1, ALI53416.1, ALI53417.1, ALI53418.1, ALI53419.1 -> Mixed, incl. Beta-lactamase, and Cationic antimicrobial peptide (CAMP) resistance
ALI51760.1, ALI52660.1, ALI52874.1, ALI52875.1, ALI53387.1, ALI53388.1, ALI53389.1, ALI53390.1, ALI53391.1, dltC, ALI53393.1, dltA, ALI53395.1, ALI53396.1, ALI53397.1, ALI53416.1, ALI53417.1, ALI53418.1, ALI53419.1 -> Mixed, incl. Beta-lactamase, and Cationic antimicrobial peptide (CAMP) resistance
ALI51760.1, ALI53387.1, ALI53388.1, ALI53389.1, ALI53390.1, ALI53391.1, dltC, ALI53393.1, dltA, ALI53395.1, ALI53396.1, ALI53397.1 -> Mixed, incl. Cationic antimicrobial peptide (CAMP) resistance, and Beta-lactamase-related
ALI53390.1, ALI53391.1, dltC, ALI53393.1, dltA -> Cationic antimicrobial peptide (CAMP) resistance
ALI52660.1, ALI52874.1, ALI52875.1, ALI53416.1, ALI53417.1, ALI53418.1, ALI53419.1 -> Mixed, incl. Peptidoglycan turnover, and SIS domain
ALI51854.1, ALI52083.1, ALI53092.1, ALI53176.1, ALI53259.1, ALI53260.1, ALI53261.1, ALI53263.1, ALI53292.1, ALI53293.1, ALI53294.1, ALI53295.1, ALI53296.1, ALI53382.1, ALI53409.1, ALI53410.1, ALI53411.1, ALI53412.1 -> Mixed, incl. Phosphoglycerate mutase family, and Adhesin B
ALI51854.1, ALI53092.1, ALI53176.1, ALI53292.1, ALI53293.1, ALI53294.1, ALI53295.1, ALI53296.1, ALI53382.1, ALI53409.1, ALI53410.1, ALI53411.1, ALI53412.1 -> Mixed, incl. Phosphoglycerate mutase family, and ABC3 transporter permease protein domain
ALI51854.1, ALI53292.1, ALI53293.1, ALI53294.1, ALI53296.1, ALI53382.1 -> Mixed, incl. MacB, ATP-binding domain, and Serine aminopeptidase, S33
ALI52083.1, ALI53259.1, ALI53260.1, ALI53261.1, ALI53263.1 -> Adhesin B, and ABC transporter, BtuC-like
ALI51833.1, ALI51834.1, ALI53190.1, ALI53272.1, asnA -> Asparagine biosynthesis, and Asp/Glu racemase
ALI51763.1, ALI51764.1, ALI51765.1, ALI51766.1, ALI51767.1, ALI51768.1, ALI51769.1, ALI51770.1, ALI52033.1, rex, ALI52035.1, ALI52036.1, ALI52106.1, ALI52436.1, ALI52509.1, ALI52553.1, ALI52554.1, ALI52981.1, ALI53258.1 -> Mixed, incl. Bacterial regulatory helix-turn-helix protein, lysR family, and Glycosyl transferase family 8
ALI51764.1, ALI51765.1, ALI51766.1, ALI51767.1, ALI51768.1, ALI51769.1, ALI51770.1, ALI52106.1, ALI52981.1, ALI53258.1 -> Mixed, incl. Glycosyl transferase family 8, and Sodium:dicarboxylate symporter family
ALI51765.1, ALI51766.1, ALI51767.1, ALI51768.1, ALI51769.1 -> Glycosyl transferase family 8, and Phosphate acyltransferases
ALI51763.1, ALI52436.1, ALI52509.1, ALI52553.1, ALI52554.1 -> Bacterial regulatory helix-turn-helix protein, lysR family
ALI52445.1, ALI52446.1, cca, ALI52686.1, ALI52687.1 -> Domain of unknown function DUF2179, and RNA adenylyltransferase activity
ALI51709.1, ALI51781.1, ALI51793.1, ALI51794.1, ALI51812.1, glnQ, ALI51826.1, phnC, ALI51828.1, ALI51829.1, ALI51840.1, pcp, ALI51858.1, ALI51861.1, ALI51866.1, ALI51985.1, ALI52002.1, ALI52003.1, ALI52004.1, pstB, pstB-2, ALI52007.1, ALI52160.1, ALI52252.1, ALI52253.1, ALI52296.1, ALI52297.1, ALI52298.1, ALI52299.1, pepX, ALI52356.1, ALI52382.1, ALI52383.1, ALI52384.1, ALI52385.1, ALI52386.1, ALI52387.1, smc, ALI52391.1, ALI52403.1, ALI52405.1, ALI52526.1, ALI52527.1, ALI52528.1, ALI52529.1, ALI52530.1, ALI52531.1, ALI52552.1, ALI52566.1, ALI53040.1, ALI53041.1, ALI53042.1, ALI53043.1, ALI53049.1, ALI53162.1, ALI53253.1, ALI53254.1, ALI53255.1, ALI53301.1, ALI53302.1 -> Mixed, incl. ABC transporters, and Proteolysis
ALI51709.1, ALI51793.1, ALI51794.1, ALI51812.1, glnQ, ALI51826.1, phnC, ALI51828.1, ALI51829.1, ALI52002.1, ALI52003.1, ALI52004.1, pstB, pstB-2, ALI52007.1, ALI52252.1, ALI52253.1, ALI52296.1, ALI52297.1, ALI52298.1, ALI52299.1, ALI52382.1, ALI52383.1, ALI52384.1, ALI52385.1, ALI52386.1, ALI52387.1, smc, ALI52391.1, ALI52526.1, ALI52527.1, ALI52528.1, ALI52529.1, ALI52530.1, ALI52531.1, ALI53040.1, ALI53041.1, ALI53042.1, ALI53043.1, ALI53049.1 -> ABC transporters, and Amino acid transport
ALI51793.1, ALI51794.1, ALI51812.1, glnQ, ALI52252.1, ALI52253.1, ALI52296.1, ALI52297.1, ALI52298.1, ALI52299.1, ALI52382.1, ALI52383.1, ALI52384.1, ALI52385.1, ALI52386.1, ALI52387.1, smc, ALI52391.1, ALI52526.1, ALI52527.1, ALI52528.1, ALI52529.1, ALI52530.1, ALI52531.1, ALI53040.1, ALI53041.1, ALI53042.1, ALI53043.1, ALI53049.1 -> Amino acid transport, and Quorum sensing
ALI51793.1, ALI51794.1, ALI51812.1, glnQ, ALI52296.1, ALI52297.1, ALI52298.1, ALI52299.1, ALI52526.1, ALI52527.1, ALI52528.1, ALI52529.1, ALI53040.1, ALI53041.1, ALI53042.1, ALI53043.1, ALI53049.1 -> Amino acid transport, and Ligand-gated channel activity
ALI53040.1, ALI53041.1, ALI53042.1, ALI53043.1, ALI53049.1 -> Ionotropic glutamate receptor, C-terminal, and Amino acid ABC transporter, permease protein, 3-TM domain
ALI52296.1, ALI52297.1, ALI52298.1, ALI52299.1, ALI52526.1, ALI52527.1, ALI52528.1, ALI52529.1 -> Amino acid transport, and Ligand-gated channel activity
ALI52252.1, ALI52253.1, ALI52382.1, ALI52383.1, ALI52384.1, ALI52385.1, ALI52386.1, ALI52387.1, smc, ALI52391.1 -> Quorum sensing, and Histidine metabolic process
ALI52382.1, ALI52383.1, ALI52384.1, ALI52385.1, ALI52386.1 -> Nickel cation transmembrane transporter activity, and Oligopeptide/dipeptide transporter, C-terminal region
ALI51709.1, ALI51826.1, phnC, ALI51828.1, ALI51829.1, ALI52002.1, ALI52003.1, ALI52004.1, pstB, pstB-2, ALI52007.1 -> Phosphate ion transport, and Organic phosphonate transport
ALI52002.1, ALI52003.1, ALI52004.1, pstB, pstB-2 -> Phosphate ion transport
ALI51709.1, ALI51826.1, phnC, ALI51828.1, ALI51829.1 -> Organic phosphonate transport, and Phosphate/phosphite/phosphonate ABC transporter, periplasmic binding protein
ALI51781.1, ALI51840.1, pcp, ALI51866.1, ALI51985.1, ALI52160.1, pepX, ALI52356.1, ALI52403.1, ALI52405.1, ALI52552.1, ALI52566.1, ALI53162.1, ALI53253.1, ALI53254.1, ALI53255.1, ALI53301.1, ALI53302.1 -> Mixed, incl. Aminopeptidase, and Peptidase family M13
ALI51781.1, ALI51840.1, pcp, ALI51985.1, pepX, ALI52356.1, ALI52552.1, ALI52566.1, ALI53162.1, ALI53301.1, ALI53302.1 -> Aminopeptidase, and Peptidase family M13
ALI51781.1, pepX, ALI52356.1, ALI53162.1, ALI53302.1 -> Peptidase S33, and Creatinase, N-terminal
ALI51930.1, metK, ALI52085.1, ALI52267.1, ALI52268.1, ALI52433.1, ALI53481.1, ALI53482.1, ALI52434.1, ALI52749.1, ALI52750.1, metN, ALI52752.1, ALI52753.1, ALI53102.1, ALI53103.1, ALI53104.1, ALI53105.1, metE -> Mixed, incl. Cysteine and methionine metabolism, and Methionine transport
ALI51930.1, metK, ALI52085.1, ALI52267.1, ALI52268.1, metE -> Mixed, incl. 5-methyltetrahydropteroyltri-L-glutamate-dependent methyltransferase activity, and Quorum sensing
secE, ALI52048.1, ALI52080.1, secA, yidC -> Bacterial secretion system
ALI52749.1, ALI52750.1, metN, ALI52752.1, ALI52753.1 -> Mixed, incl. Amino-acid transport, and Domain of unknown function DUF4143
ALI52292.1, ALI52293.1, ALI52294.1, ALI52295.1, ALI52300.1, ALI52301.1, ALI52813.1, ALI53501.1, ALI52846.1, ALI52847.1, thiI, ALI52849.1, ALI52852.1, ALI52853.1, ALI52855.1, ALI53023.1, ALI53024.1, ALI53025.1, ALI53026.1, ALI53027.1, ALI53028.1, ALI53029.1 -> Mixed, incl. Iron-sulfur cluster assembly, and Ammonia-lyase activity
ALI52813.1, ALI53501.1, ALI52846.1, ALI52847.1, thiI, ALI52849.1, ALI52852.1, ALI52853.1, ALI52855.1, ALI53023.1, ALI53024.1, ALI53025.1, ALI53026.1, ALI53027.1, ALI53028.1, ALI53029.1 -> Mixed, incl. Iron-sulfur cluster assembly, and Cysteine desulfurase
